L-kynurenine degradation in Pelagomonas calceolata

Class: Amino-acid degradation. Proteins placed by automatic annotation (unreviewed entries).

Sub-pathway: L-alanine and anthranilate from L-kynurenine
Step 1 of 1: kynureninase (EC 3.7.1.3). Genes: KYNU (PECAL_2P31150, A0A8J2SC04)
  L-kynurenine + H2O = anthranilate + L-alanine + H(+) [RHEA:16813]
  3-hydroxy-L-kynurenine + H2O = 3-hydroxyanthranilate + L-alanine + H(+) [RHEA:25143]
